A KEGG organism pathway
Organism: Drosophila grimshawi (Eukaryotes > Animals > Insects > Diptera)
Genes are placed on KEGG's reference pathway by orthology. The organism may not use every step.

## Reactions
* L-Cysteine => 3-Sulfino-L-alanine. L-Cysteine + Oxygen <=> 3-Sulfino-L-alanine (R00893, EC 1.13.11.20). Catalysed by cysteine dioxygenase: 6559745.
* L-Cysteate => Taurine. L-Cysteate <=> Taurine + CO2 (R01682, EC 4.1.1.15, 4.1.1.29). Catalysed by glutamate decarboxylase: Gad1 (6556448); sulfinoalanine decarboxylase / aspartate 1-decarboxylase: 6556588, black (6561489).
* Taurine => 5-L-Glutamyl-taurine. (5-L-Glutamyl)-peptide + Taurine <=> Peptide + 5-L-Glutamyl-taurine (R01687, EC 2.3.2.2). Catalysed by gamma-glutamyltranspeptidase / glutathione hydrolase / leukotriene-C4 hydrolase: 6564500, 6564727, 6565188, 6565738.
* 3-Sulfino-L-alanine => Hypotaurine. 3-Sulfino-L-alanine <=> Hypotaurine + CO2 (R02466, EC 4.1.1.15, 4.1.1.29). Catalysed by glutamate decarboxylase: Gad1; sulfinoalanine decarboxylase / aspartate 1-decarboxylase: 6556588, black.
* Cysteamine => Hypotaurine. Cysteamine + Oxygen <=> Hypotaurine (R02467, EC 1.13.11.19). Catalysed by cysteamine dioxygenase: 6558773.

Name of this pathway: Taurine and hypotaurine metabolism - Drosophila grimshawi
KEGG pathway dgr00430
Class: Metabolism > Metabolism of other amino acids
